Responses to stimuli: biotic stimuli and stresses

Organism: Capsicum annuum
Source: Plant Reactome R-CAN-9612650; GO: response to stimulus (GO:0050896)

Inferred computationally, by protein orthology, from the curated rice pathway; names of forms and residue numbers follow that pathway's proteins.

Sub-pathways:
- Recognition of fungal and bacterial pathogens and immunity response

Members (sub-pathways included) (14): LOC107841021, LOC107842480, LOC107847428, LOC107847781, LOC107873505, LOC107875542, T459_01762, T459_05925, T459_05927, T459_19840, T459_19844, T459_22313, T459_22315, T459_34097